Exopolysaccharide biosynthesis - Roseivivax sp. THAF197b
KEGG pathway rot00543
Organism: Roseivivax sp. THAF197b (Prokaryotes > Bacteria > Alphaproteobacteria > Roseivivax)
Genes are placed on KEGG's reference pathway by orthology. The organism may not use every step.
Class: Metabolism > Glycan biosynthesis and metabolism

Extracellular polysaccharides or exopolysaccharides (EPS) are diverse macromolecules synthesized by microorganisms and secreted into the surrounding environment. Major parts of biofilms for bacterial communities are formed by exopolysaccharides, such as colonic acid, alginate, Psl polysaccharide, poly-N-acetyl-glucosamine and vibrio polysaccharide. Other examples of EPSs include amylovoran and stewartan in plant-pathogenic bacteria, as well as industrially used xanthan.

Genes
tagO (FIV09_18310): putative undecaprenyl-phosphate N-acetylglucosaminyl 1-phosphate transferase [K02851; EC 2.7.8.33, 2.7.8.35]
patA (FIV09_09785): Peptidoglycan O-acetyltransferase [K19294]
cysE (FIV09_04305): Serine acetyltransferase [K00640; EC 2.3.1.30]
gumK (FIV09_19275): UDP-glucuronate:glycolipid 2-beta-glucuronosyltransferase [K13659; EC 2.4.1.264]
FIV09_01425: Polysaccharide pyruvyl transferase [K13665]
pglC1 (FIV09_17045): Undecaprenyl phosphate N,N'-diacetylbacillosamine 1-phosphate transferase [K16566]
pglC2 (FIV09_19310): Undecaprenyl phosphate N,N'-diacetylbacillosamine 1-phosphate transferase [K16566]
FIV09_19285: Acyltransferase family protein [K16568]
